Fatty acids biosynthesis in Berkelbacteria bacterium GW2011 GWE1 39 12

Genome GCA_001029735.1 (Other_Bacteria); 3 of 15 orthologous groups present.

- FabH, 3-oxoacyl-[acyl-carrier-protein] synthase III (COG0332; EC 2.3.1.41;EC 2.3.1.180): UT28_C0001G0503 (AKM82308.1, 347 aa)
  a fatty acyl-[ACP] + malonyl-[ACP] + H(+) = a 3-oxoacyl-[ACP] + holo-[ACP] + CO2; malonyl-[ACP] + acetyl-CoA + H(+) = 3-oxobutanoyl-[ACP] + CO2 + CoA
- FabG, 3-oxoacyl-[acyl-carrier-protein] reductase (COG1028; EC 1.1.1.100): UT28_C0001G0165 (AKM81976.1, 247 aa)
  a (3R)-hydroxyacyl-[ACP] + NADP(+) = a 3-oxoacyl-[ACP] + NADPH + H(+)
- FabA, 3-hydroxymyristoyl/3-hydroxydecanoyl-[acyl carrier protein] dehydratase (COG0764; EC 4.2.1.59): UT28_C0001G0504 (AKM82309.1, 141 aa)
  a (3R)-hydroxyacyl-[ACP] = a (2E)-enoyl-[ACP] + H2O
Not found in this genome: AccA (COG0825), AccB (COG0511), AccC (COG0439), AccD (COG0777), FabD (COG0331), FabI (COG0623), FabB (COG0304), PaaJ (COG0183), FadB (COG1250), CaiD (COG1024), CaiA (COG1960), AcpP (COG0236)
